AGORA2 Fusobacterium necrophorum subsp funduliforme Fnf 1007: Nucleotide interconversion
Organism: Fusobacterium necrophorum subsp funduliforme Fnf 1007
46 reactions and 33 genes.

1. Adenylate Kinase, EC 2.7.4.3
   AMP + ATP ⇌ 2 ADP  (cytosol)
   Genes: 1161424.3.860_17.peg
   Rhea 12976; KEGG R00127; MetaNetX MNXR95450

2. adenylate kinase (dTTP)
   AMP + dTTP ⇌ ADP + dTDP  (cytosol)
   Genes: 1161424.3.860_17.peg

3. Adentylate Kinase (GTP), EC 2.7.4.10, 2.7.4.4
   AMP + GTP ⇌ ADP + GDP  (cytosol)
   Genes: 1161424.3.860_17.peg
   MetaNetX MNXR95452

4. Adenosine Kinase, EC 2.7.1.20, 2.7.1.74
   Adenosine + ATP → ADP + AMP + H+  (cytosol)
   Genes: HMPREF1127_RS08845 or WP_005959516.1
   Rhea 20827; KEGG R00185; MetaNetX MNXR95456

5. ADPribose Diphosphatase, EC 3.6.1.13
   ADPribose + H2O → AMP + 2 H+ + alpha-D-Ribose 5-phosphate  (cytosol)
   Genes: HMPREF1127_RS04640
   MetaNetX MNXR95480

6. Adenylosuccinate Synthase, EC 6.3.4.4
   L-aspartate + GTP + IMP → N6-(1,2-Dicarboxyethyl)-AMP + GDP + 2 H+ + phosphate  (cytosol)
   Genes: 1161424.3.502.peg
   Rhea 15756; KEGG R01135; MetaNetX MNXR95495

7. 3, 5-Bisphosphate Nucleotidase, EC 3.1.3.7, 3.1.3.97
   H2O + adenosine 3,5-bismonophosphate(4-) → AMP + phosphate  (cytosol)
   Rhea 10043; KEGG R00188; MetaNetX MNXR96321

8. CTP Synthase (NH3), EC 6.3.4.2
   ATP + Ammonium + UTP → ADP + CTP + 2 H+ + phosphate  (cytosol)
   Genes: HMPREF1127_RS09555 or WP_005964426.1
   Rhea 16600; KEGG R00571; MetaNetX MNXR96944

9. adenylate kinase (CTP)
   AMP + CTP ⇌ ADP + CDP  (cytosol)
   Genes: 1161424.3.860_17.peg

10. Cytidylate Kinase (CMP), EC 2.7.4.14, 2.7.4.25
   ATP + CMP ⇌ ADP + CDP  (cytosol)
   Genes: WP_005960550.1 or HMPREF1127_RS02475 or HMPREF1127_RS09870 or WP_005952578.1
   Rhea 11603; KEGG R00512; MetaNetX MNXR97047

11. Ribonucleoside-Diphosphate Reductase (CDP), EC 1.17.4.1
   CDP + Reduced thioredoxin → dCDP + H2O + Oxidized thioredoxin  (cytosol)
   Genes: HMPREF1127_RS00660 or HMPREF1127_RS00655
   KEGG R02024; MetaNetX MNXR104064

12. adenylate kinase (dCTP)
   AMP + dCTP ⇌ ADP + dCDP  (cytosol)
   Genes: 1161424.3.860_17.peg

13. Cytidylate Kinase (dCMP), EC 2.7.4.13, 2.7.4.14, 2.7.4.25
   ATP + dCMP ⇌ ADP + dCDP  (cytosol)
   Genes: WP_005960550.1 or HMPREF1127_RS02475 or HMPREF1127_RS09870 or WP_005952578.1
   Rhea 25097; KEGG R01665; MetaNetX MNXR97053

14. ribonucleoside-triphosphate reductase (CTP), EC 1.17.4.2
   CTP + Reduced thioredoxin → dCTP + H2O + Oxidized thioredoxin  (cytosol)
   Genes: HMPREF1127_RS06375
   KEGG R02022; MetaNetX MNXR104076

15. ATPcytidine 5-Phosphotransferase, EC 2.7.1.213, 2.7.1.48
   ATP + Cytidine → ADP + CMP + H+  (cytosol)
   Genes: HMPREF1127_RS09060 or WP_005964155.1
   Rhea 24677; KEGG R00513; MetaNetX MNXR97041

16. cytidine kinase (GTP), EC 2.7.1.213, 2.7.1.48
   Cytidine + GTP → CMP + GDP + H+  (cytosol)
   Genes: WP_005964155.1 or HMPREF1127_RS09060
   Rhea 28165; KEGG R00517; MetaNetX MNXR97042

17. ITPcytidine 5-phosphotransferase, EC 2.7.4.14
   Cytidine + ITP(3-) → CMP + H+ + IDP(3-)  (cytosol)
   Genes: WP_005960550.1 or HMPREF1127_RS09870 or HMPREF1127_RS02475 or WP_005952578.1
   MetaNetX MNXR73711

18. UTPcytidine 5-phosphotransferase, EC 2.7.1.48
   Cytidine + UTP → CMP + H+ + UDP  (cytosol)
   Genes: HMPREF1127_RS09060 or WP_005964155.1
   MetaNetX MNXR73672

19. Deoxyguanylate Kinase (dGMP:ATP), EC 2.7.4.12, 2.7.4.13, 2.7.4.8
   ATP + dGMP ⇌ ADP + dGDP  (cytosol)
   Genes: (HMPREF1127_RS09385 or WP_005957421.1) or (HMPREF1127_RS09385 or WP_005957421.1)
   Rhea 12700; KEGG R02090; MetaNetX MNXR97320

20. adenylate kinase (dGTP)
   AMP + dGTP ⇌ ADP + dGDP  (cytosol)
   Genes: 1161424.3.860_17.peg

21. Deoxyuridine Phosphorylase, EC 2.4.2.1, 2.4.2.2, 2.4.2.3, 2.4.2.4
   Deoxyuridine + phosphate ⇌ 2-Deoxy-D-ribose 1-phosphate + uracil  (cytosol)
   Genes: (HMPREF1127_RS00405 or HMPREF1127_RS00620) or (WP_005960239.1 or WP_005955822.1)
   Rhea 22827; KEGG R02484; MetaNetX MNXR97818

22. IMP Dehydrogenase, EC 1.1.1.205
   H2O + IMP + NAD+ → H+ + NADH + Xanthosine 5-phosphate  (cytosol)
   Genes: 1161424.3.212_19.peg
   Rhea 11711; KEGG R01130; MetaNetX MNXR100830

23. GMP Synthase, EC 6.3.5.2
   ATP + L-glutamine + H2O + Xanthosine 5-phosphate → AMP + L-glutamate + GMP + 2 H+ + Diphosphate  (cytosol)
   Genes: 1161424.3.846_17.peg
   Rhea 11683; KEGG R01231; MetaNetX MNXR100384

24. Guanylate Kinase (GMP:ATP), EC 2.7.4.8
   ATP + GMP ⇌ ADP + GDP  (cytosol)
   Genes: (WP_005957421.1 or HMPREF1127_RS09385) or (HMPREF1127_RS09385 or WP_005957421.1)
   Rhea 20783; KEGG R00332; MetaNetX MNXR100144

25. guanylate kinase (GMPdATP), EC 2.7.4.8
   dATP + GMP ⇌ dADP + GDP  (cytosol)
   Genes: WP_005957421.1 or HMPREF1127_RS09385
   MetaNetX MNXR69139

26. adenylate kinase (dATP)
   AMP + dATP ⇌ ADP + dADP  (cytosol)
   Genes: 1161424.3.860_17.peg

27. ATP:AMP Phosphotransferase Ec:2.7.4.11
   ATP + dAMP(2-) ⇌ ADP + dADP  (cytosol)
   Genes: WP_005961168.1 or HMPREF1127_RS04285
   MetaNetX MNXR68634

28. ATP:nucleoside-phosphate phosphotransferase
   ATP + Nucleoside phosphate ⇌ ADP + Nucleoside diphosphate  (cytosol)
   Genes: WP_005957421.1 or HMPREF1127_RS09385

29. guanosine-3,5-bis(diphosphate) 3-diphosphatase, EC 3.1.7.2
   H2O + Guanosine 3,5-bis(diphosphate) → GDP + Diphosphate  (cytosol)
   Genes: WP_005958248.1
   MetaNetX MNXR69771

30. Purine-Nucleoside Phosphorylase (Adenosine), EC 2.4.2.1
   Adenosine + phosphate ⇌ Adenine + alpha-D-Ribose 1-phosphate  (cytosol)
   Genes: (HMPREF1127_RS00620 or HMPREF1127_RS00405) or (WP_005955822.1 or WP_005960239.1)
   Rhea 27645; KEGG R01561; MetaNetX MNXR103343

31. Purine-Nucleoside Phosphorylase (Xanthosine), EC 2.4.2.-, 2.4.2.1
   phosphate + xanthosine ⇌ alpha-D-Ribose 1-phosphate + Xanthine  (cytosol)
   Genes: (HMPREF1127_RS00620 or HMPREF1127_RS00405) or (WP_005960239.1 or WP_005955822.1)
   Rhea 27641; KEGG R02297; MetaNetX MNXR103349

32. Ribonucleoside-Diphosphate Reductase (ADP), EC 1.17.4.1
   ADP + Reduced thioredoxin → dADP + H2O + Oxidized thioredoxin  (cytosol)
   Genes: HMPREF1127_RS00660 or HMPREF1127_RS00655
   KEGG R02017; MetaNetX MNXR104060

33. Ribonucleoside-Diphosphate Reductase (GDP), EC 1.17.4.1
   GDP + Reduced thioredoxin → dGDP + H2O + Oxidized thioredoxin  (cytosol)
   Genes: HMPREF1127_RS00660 or HMPREF1127_RS00655
   KEGG R02019; MetaNetX MNXR104062

34. Ribonucleoside-Diphosphate Reductase (UDP), EC 1.17.4.1
   Reduced thioredoxin + UDP → dUDP + H2O + Oxidized thioredoxin  (cytosol)
   Genes: HMPREF1127_RS00660 or HMPREF1127_RS00655
   KEGG R02018; MetaNetX MNXR104066

35. adenylate kinase (dUTP)
   AMP + dUTP ⇌ ADP + dUDP  (cytosol)
   Genes: 1161424.3.860_17.peg

36. ATP:dUMP Phosphotransferase, EC 3.2.1.18
   ATP + dUMP ⇌ ADP + dUDP  (cytosol)
   Genes: HMPREF1127_RS09385 or WP_005957421.1
   MetaNetX MNXR70065

37. ribonucleoside-triphosphate reductase (ATP), EC 1.17.4.2
   ATP + Reduced thioredoxin → dATP + H2O + Oxidized thioredoxin  (cytosol)
   Genes: HMPREF1127_RS06375
   KEGG R02014; MetaNetX MNXR104070

38. ribonucleoside-triphosphate reductase (GTP), EC 1.17.4.2
   GTP + Reduced thioredoxin → dGTP + H2O + Oxidized thioredoxin  (cytosol)
   Genes: HMPREF1127_RS06375
   KEGG R02020; MetaNetX MNXR104073

39. Nucleoside triphosphate tripolyhydrolase, EC 3.1.5.1
   dGTP + H2O → Deoxyguanosine + triphosphate(5-)  (cytosol)
   Genes: HMPREF1127_RS03045
   MetaNetX MNXR69563

40. adenylate kinase (Inorganic triphosphate), EC 2.7.4.3
   AMP + triphosphate(5-) ⇌ ADP + Diphosphate  (cytosol)
   Genes: WP_005961168.1 or HMPREF1127_RS04285
   MetaNetX MNXR480

41. ribonucleoside-triphosphate reductase (UTP), EC 1.17.4.2
   Reduced thioredoxin + UTP → dUTP + H2O + Oxidized thioredoxin  (cytosol)
   Genes: HMPREF1127_RS06375
   KEGG R02023; MetaNetX MNXR104079

42. Sulfate Adenylyltransferase, EC 2.7.7.4
   ATP + H+ + sulfate → 5-adenylyl sulfate(2-) + Diphosphate  (cytosol)
   Genes: 1161424.3.624_11.peg or 1161424.3.627_4.peg
   KEGG R00529; MetaNetX MNXR104240

43. Thymidylate Synthase, EC 2.1.1.45
   dUMP + 5,10-Methylenetetrahydrofolate → 7,8-Dihydrofolate + dTMP  (cytosol)
   Genes: 1161424.3.1732_20.peg
   KEGG R02101; MetaNetX MNXR104889

44. DTMP Kinase, EC 2.7.4.12, 2.7.4.13, 2.7.4.9
   ATP + dTMP → ADP + dTDP  (cytosol)
   Genes: HMPREF1127_RS04080 or WP_005957652.1
   Rhea 13520; KEGG R02094; MetaNetX MNXR97804

45. UMP Kinase, EC 2.7.4.14, 2.7.4.22, 2.7.4.4
   ATP + UMP ⇌ ADP + UDP  (cytosol)
   Genes: (HMPREF1127_RS04285 or WP_005961168.1) or (HMPREF1127_RS09385 or WP_005957421.1)
   KEGG R00158; MetaNetX MNXR105118

46. Uridine triphosphate:AMP phosphotransferase, EC 2.7.4.10
   AMP + UTP ⇌ ADP + UDP  (cytosol)
   Genes: 1161424.3.860_17.peg
   MetaNetX MNXR73615

Genes: 1161424.3.860_17.peg, WP_005961168.1, HMPREF1127_RS04285, HMPREF1127_RS08845, WP_005959516.1, HMPREF1127_RS04640, 1161424.3.502.peg, HMPREF1127_RS09555, WP_005964426.1, HMPREF1127_RS09060, WP_005964155.1, WP_005960550.1, HMPREF1127_RS09870, HMPREF1127_RS02475, WP_005952578.1, HMPREF1127_RS09385, WP_005957421.1, HMPREF1127_RS04080, WP_005957652.1, HMPREF1127_RS00405, HMPREF1127_RS00620, WP_005960239.1, WP_005955822.1, 1161424.3.846_17.peg, 1161424.3.212_19.peg, HMPREF1127_RS03045, WP_005958248.1, HMPREF1127_RS00660, HMPREF1127_RS00655, HMPREF1127_RS06375, 1161424.3.624_11.peg, 1161424.3.627_4.peg, 1161424.3.1732_20.peg